A KEGG organism pathway
Organism: Euhalothece natronophila (Prokaryotes > Bacteria > Cyanobacteriota > Euhalothece)
Projected from a reference pathway through KEGG orthologs, so not all of it need apply to this organism.
Only part of this genome's gene assignments is listed here.

[Reaction sequence 1 (genes listed for only part of it)]
1) sn-Glycerol 3-phosphate => 1-Acyl-sn-glycerol 3-phosphate. Reaction R00851.
2) 1-Acyl-sn-glycerol 3-phosphate => Phosphatidate. Phosphatidate + CoA <=> 1-Acyl-sn-glycerol 3-phosphate + Acyl-CoA (R02241, EC 2.3.1.51). Catalysed by 1-acyl-sn-glycerol-3-phosphate acyltransferase: FRE64_07715, FRE64_11560.
3) Phosphatidate => 1,2-Diacyl-sn-glycerol. Reaction R02239.
4) 1,2-Diacyl-sn-glycerol => Triacylglycerol. Triacylglycerol + CoA <=> 1,2-Diacyl-sn-glycerol + Acyl-CoA (R02251, EC 2.3.1.20). Catalysed by diacylglycerol/phytol O-acyltransferase: FRE64_09705.

[Reaction sequence 2 (genes listed for only part of it)]
1) D-Glucose 1-phosphate => UDP-glucose. UTP + D-Glucose 1-phosphate <=> Diphosphate + UDP-glucose (R00289, EC 2.7.7.9). Catalysed by UTP---glucose-1-phosphate uridylyltransferase: FRE64_08980.
2) UDP-glucose => UDP-6-sulfoquinovose. UDP-glucose + Sulfite <=> UDP-6-sulfoquinovose + H2O (R05775, EC 3.13.1.1). Catalysed by UDP-sulfoquinovose synthase: FRE64_03575.
3) UDP-6-sulfoquinovose + 1,2-Diacyl-sn-glycerol => Sulfoquinovosyldiacylglycerol. Reaction R06867.

[Further reactions]
Glycerol => sn-Glycerol 3-phosphate. ATP + Glycerol <=> ADP + sn-Glycerol 3-phosphate (R00847, EC 2.7.1.30). Catalysed by glycerol kinase: glpK (FRE64_06230).
Acyl phosphate + sn-Glycerol 3-phosphate => 1-Acyl-sn-glycerol 3-phosphate. Acyl phosphate + sn-Glycerol 3-phosphate <=> 1-Acyl-sn-glycerol 3-phosphate + Orthophosphate (R12241, EC 2.3.1.275). Catalysed by acyl phosphate:glycerol-3-phosphate acyltransferase: plsY (FRE64_01665).
1,2-Diacyl-sn-glycerol => Phosphatidate. ATP + 1,2-Diacyl-sn-glycerol <=> ADP + Phosphatidate (R02240, EC 2.7.1.107). Catalysed by diacylglycerol kinase (ATP): FRE64_12085.
1,2-Diacyl-sn-glycerol => 3-D-Glucosyl-1,2-diacylglycerol. UDP-glucose + 1,2-Diacyl-sn-glycerol <=> UDP + 3-D-Glucosyl-1,2-diacylglycerol (R02689, EC 2.4.1.336). Catalysed by 1,2-diacylglycerol 3-beta-glucosyltransferase: FRE64_14320.
3-D-Glucosyl-1,2-diacylglycerol <=> 1,2-Diacyl-3-beta-D-galactosyl-sn-glycerol (R11080, EC 5.1.3.34). Catalysed by monoglucosyldiacylglycerol epimerase: FRE64_14325.
D-Glyceraldehyde <=> D-Glycerate. D-Glyceraldehyde + NAD+ + H2O <=> D-Glycerate + NADH + H+ (R01752, EC 1.2.1.3). Catalysed by aldehyde dehydrogenase (NAD+): FRE64_11660.
D-Glycerate => 3-Phospho-D-glycerate. ATP + D-Glycerate <=> ADP + 3-Phospho-D-glycerate (R01514, EC 2.7.1.31). Catalysed by D-glycerate 3-kinase: FRE64_01740.
Acyl-[acyl-carrier protein] => Acyl phosphate. Acyl-[acyl-carrier protein] + Orthophosphate <=> Acyl phosphate + Acyl-carrier protein (R12240, EC 2.3.1.274). Catalysed by phosphate acyltransferase: plsX (FRE64_02430).

Name of this pathway: Glycerolipid metabolism - Euhalothece natronophila
KEGG pathway enn00561
Class: Metabolism > Lipid metabolism
